NAD(+) biosynthesis in Cathartes aura

Class: Cofactor biosynthesis. Proteins placed by automatic annotation (unreviewed entries).

Sub-pathway: deamido-NAD(+) from nicotinate D-ribonucleotide
Step 1 of 1: nicotinate-nucleotide adenylyltransferase (EC 2.7.7.18); nicotinamide-nucleotide adenylyltransferase (EC 2.7.7.1). Genes: N323_12078 (A0A091LCL7), N323_10451 (A0A091LDP3)
  nicotinate beta-D-ribonucleotide + ATP + H(+) = deamido-NAD(+) + diphosphate [RHEA:22860]
  beta-nicotinamide D-ribonucleotide + ATP + H(+) = diphosphate + NAD(+) [RHEA:21360]
